beta-Alanine metabolism in Psychrobacter glaciei
Subsystem of Psychrobacter_glaciei_S2_bc02__testmultiplegenomes_RAST_fbamodel_SEED_model (TheMEMOLab/SalmonMicrobialGenomeAtlas_SMGA), a genome-scale metabolic model of Psychrobacter glaciei. It holds 4 reactions and 9 genes.
The model file names no subsystems; reactions are grouped by the subsystem or pathway that their identifiers have in BiGG, VMH, KEGG or MetaCyc, so a group may be only a fragment of its pathway.

reaction | equation | compartment | EC | gene rule | PMID
rxn00501_c0: 3 Oxopropanoate NAD plus oxidoreductase decarboxylating CoA acetylating | NAD + CoA + 3-Oxopropanoate ⇌ NADH + CO2 + Acetyl-CoA | cytosol_0 | 1.2.1.18, 1.2.1.27 | Psychrobacter_glaciei_S2_bc02__testmultiplegenomes.RAST.CDS.52 | -
rxn00346_c0: L aspartate 1 carboxy lyase beta alanine forming | L-Aspartate + H+ → CO2 + beta-Alanine | cytosol_0 | 4.1.1.11, 4.1.1.15 | Psychrobacter_glaciei_S2_bc02__testmultiplegenomes.RAST.CDS.2241 | -
rxn00653_c0: 3 aminopropanal NAD plus oxidoreductase | NADH + 2 H+ + beta-Alanine ⇌ H2O + NAD + 3-Aminopropanal | cytosol_0 | 1.2.1.-, 1.2.1.19, 1.2.1.3 | Psychrobacter_glaciei_S2_bc02__testmultiplegenomes.RAST.CDS.3166 or Psychrobacter_glaciei_S2_bc02__testmultiplegenomes.RAST.CDS.183 or Psychrobacter_glaciei_S2_bc02__testmultiplegenomes.RAST.CDS.184 or Psychrobacter_glaciei_S2_bc02__testmultiplegenomes.RAST.CDS.723 or Psychrobacter_glaciei_S2_bc02__testmultiplegenomes.RAST.CDS.1165 or Psychrobacter_glaciei_S2_bc02__testmultiplegenomes.RAST.CDS.39 | -
rxn01791_c0: Pantoate beta alanine ligase AMP forming | ATP + beta-Alanine + Pantoate → PPi + AMP + 2 H+ + PAN | cytosol_0 | 6.3.2.1 | Psychrobacter_glaciei_S2_bc02__testmultiplegenomes.RAST.CDS.2163 | -